Amino acid metabolism > biosynthesis > glutamate family > glutamate-derived amino acids > proline > main pathway > pyrroline-5-carboxylate synthetase
Musa acuminata, MapMan bin assignment (PLAZA 5.0)

Identifier: 4.1.1.1.4.1.1
Parent bin: Amino acid metabolism > biosynthesis > glutamate family > glutamate-derived amino acids > proline > main pathway

Genes assigned to this bin (2):
- Ma08_g02290
- Ma10_g05880
